Lipoprotein biosynthesis (signal peptide cleavage) in Siminovitchia acidinfaciens

Class: Protein modification. Proteins placed by automatic annotation (unreviewed entries).

Other members. Genes: lspA (D4T97_009285, A0A429Y2K2)
